EMBL GEMs Shewanella waksmanii ATCC BAA 643: Nucleotide Salvage Pathway
Organism: Shewanella waksmanii ATCC BAA 643
123 reactions and 77 genes.
The model file names no subsystems; reactions are grouped by the subsystem or pathway that their identifiers have in BiGG, VMH, KEGG or MetaCyc, so a group may be only a fragment of its pathway.

1. 2',3'-cyclic-nucleotide phosphodiesterase (UMP) (periplasm), EC 3.1.4.16
   2',3'-Cyclic UMP + H2O => 3'-UMP + H+  (periplasm)
   Genes: WP_028774969.1

2. 3'-nucleotidase (UMP) (periplasm), EC 3.1.3.6
   3'-UMP + H2O => Phosphate + Uridine  (periplasm)
   Genes: WP_028774969.1

3. 2',3'-cyclic-nucleotide phosphodiesterase (CMP) (periplasm), EC 3.1.4.16
   2',3'-Cyclic CMP + H2O => 3'-cmp + H+  (periplasm)
   Genes: WP_028774969.1

4. 3'-nucleotidase (CMP) (periplasm), EC 3.1.3.6
   3'-cmp + H2O => Cytidine + Phosphate  (periplasm)
   Genes: WP_028774969.1

5. 2',3'-cyclic-nucleotide phosphodiesterase (AMP) (periplasm), EC 3.1.4.16
   2',3'-Cyclic AMP + H2O => 3'-AMP + H+  (periplasm)
   Genes: WP_028774969.1

6. 3'-nucleotidase (AMP) (periplasm), EC 3.1.3.6
   3'-AMP + H2O => Adenosine + Phosphate  (periplasm)
   Genes: WP_028774969.1

7. 2',3'-cyclic-nucleotide phosphodiesterase (GMP) (periplasm), EC 3.1.4.16
   2',3'-Cyclic GMP + H2O => 3'-GMP + H+  (periplasm)
   Genes: WP_028774969.1

8. 3'-nucleotidase (GMP) (periplasm), EC 3.1.3.6
   3'-GMP + H2O => Guanosine + Phosphate  (periplasm)
   Genes: WP_028774969.1

9. Adenylate kinase, EC 2.7.4.3
   AMP + ATP <=> 2 ADP  (cytosol)
   Genes: WP_028773005.1

10. Adentylate kinase (GTP), EC 2.7.4.4
   AMP + GTP <=> ADP + GDP  (cytosol)
   Genes: WP_028773005.1

11. Adenylate cyclase, EC 4.6.1.1
   ATP => CAMP + Diphosphate  (cytosol)
   Genes: WP_028773697.1 or WP_028774430.1

12. 3',5'-cyclic-nucleotide phosphodiesterase, EC 3.1.4.53
   CAMP + H2O => AMP + H+  (cytosol)
   Genes: WP_028773211.1 or WP_028774867.1 or WP_028775102.1 or WP_084632531.1 or WP_084632555.1

13. Ap4A synthetase, EC 2.7.7
   2 ATP + H+ => P1,P4-Bis(5'-adenosyl) tetraphosphate + Diphosphate  (cytosol)
   Genes: WP_028772128.1

14. Ap4A hydrolase, EC 3.6.1.41
   P1,P4-Bis(5'-adenosyl) tetraphosphate + H2O => 2 ADP + 2 H+  (cytosol)
   Genes: WP_028773175.1

15. ATP amine hydrolysis (spontaneous), EC 3.5.4.18
   ATP + H+ + H2O => ITP + Ammonium  (cytosol)
   Genes: none (spontaneous)

16. Adentylate kinase (ITP)
   AMP + ITP <=> ADP + IDP  (cytosol)
   Genes: WP_028773005.1

17. Nucleoside-triphosphatase (ITP), EC 3.6.1.5
   H2O + ITP => H+ + IDP + Phosphate  (cytosol)
   Genes: WP_028772496.1 or WP_028774855.1

18. Nucleoside triphosphate pyrophosphorylase (itp), EC 3.6.1.8
   H2O + ITP => H+ + IMP + Diphosphate  (cytosol)
   Genes: WP_028772611.1

19. 5'-nucleotidase (IMP), EC 3.1.3.5
   H2O + IMP => Inosine + Phosphate  (cytosol)
   Genes: WP_028774064.1 or WP_028774410.1

20. Insosine kinase, EC 2.7.1.73
   ATP + Inosine => ADP + H+ + IMP  (cytosol)
   Genes: WP_028773003.1

21. Purine-nucleoside phosphorylase (Inosine), EC 2.4.2.15
   Inosine + Phosphate <=> Hypoxanthine + Alpha-D-Ribose 1-phosphate  (cytosol)
   Genes: WP_028774539.1

22. Hypoxanthine dehydrogenase, EC 1.17.1.4
   H2O + Hypoxanthine + NAD+ => H+ + NADH + Xanthine  (cytosol)
   Genes: WP_028773041.1 or WP_051484545.1

23. Purine-nucleoside phosphorylase (Xanthosine), EC 2.4.2.1
   Phosphate + Xanthosine <=> Alpha-D-Ribose 1-phosphate + Xanthine  (cytosol)
   Genes: WP_028774539.1

24. Purine-nucleoside phosphorylase (Adenosine), EC 2.4.2.1
   Adenosine + Phosphate <=> Adenine + Alpha-D-Ribose 1-phosphate  (cytosol)
   Genes: WP_028774539.1

25. Adenine phosphoribosyltransferase, EC 2.4.2.8
   Adenine + 5-Phospho-alpha-D-ribose 1-diphosphate => AMP + Diphosphate  (cytosol)
   Genes: WP_028773011.1

26. Purine-nucleoside phosphorylase (Deoxyadenosine), EC 2.4.2.1
   Deoxyadenosine + Phosphate <=> 2-Deoxy-D-ribose 1-phosphate + Adenine  (cytosol)
   Genes: WP_028774539.1

27. Deoxyuridine phosphorylase, EC 2.4.2.4
   Deoxyuridine + Phosphate <=> 2-Deoxy-D-ribose 1-phosphate + Uracil  (cytosol)
   Genes: WP_028774539.1 or WP_028774541.1

28. Purine-nucleoside phosphorylase (Deoxyguanosine), EC 2.4.2.4
   Deoxyguanosine + Phosphate <=> 2-Deoxy-D-ribose 1-phosphate + Guanine  (cytosol)
   Genes: WP_028774539.1

29. Purine-nucleoside phosphorylase (Deoxyinosine), EC 2.4.2.4
   Deoxyinosine + Phosphate <=> 2-Deoxy-D-ribose 1-phosphate + Hypoxanthine  (cytosol)
   Genes: WP_028774539.1

30. Thymidine phosphorylase, EC 2.4.2.4
   Phosphate + Thymidine <=> 2-Deoxy-D-ribose 1-phosphate + Thymine  (cytosol)
   Genes: WP_028774541.1

31. Hypoxanthine phosphoribosyltransferase (Hypoxanthine), EC 2.4.2.8
   Hypoxanthine + 5-Phospho-alpha-D-ribose 1-diphosphate => IMP + Diphosphate  (cytosol)
   Genes: WP_028772068.1 or WP_028772534.1

32. Guanine phosphoribosyltransferase, EC 2.4.2.8
   Guanine + 5-Phospho-alpha-D-ribose 1-diphosphate => GMP + Diphosphate  (cytosol)
   Genes: WP_028772068.1 or WP_028772534.1

33. Guanylate kinase (GMP:ATP), EC 2.7.4.8
   ATP + GMP <=> ADP + GDP  (cytosol)
   Genes: WP_028773473.1

34. 5'-nucleotidase (GMP), EC 3.1.3.5
   GMP + H2O => Guanosine + Phosphate  (cytosol)
   Genes: WP_028774064.1 or WP_028774410.1 or WP_028774969.1

35. Guanosine kinase, EC 2.7.1.73
   ATP + Guanosine => ADP + GMP + H+  (cytosol)
   Genes: WP_028773003.1

36. Purine-nucleoside phosphorylase (Guanosine), EC 2.4.2.15
   Guanosine + Phosphate <=> Guanine + Alpha-D-Ribose 1-phosphate  (cytosol)
   Genes: WP_028774539.1

37. Pyrimidine-nucleoside phosphorylase (uracil), EC 2.4.2.3
   Phosphate + Uridine <=> Alpha-D-Ribose 1-phosphate + Uracil  (cytosol)
   Genes: WP_028773353.1

38. Uracil phosphoribosyltransferase, EC 2.4.2.9
   5-Phospho-alpha-D-ribose 1-diphosphate + Uracil => Diphosphate + UMP  (cytosol)
   Genes: WP_028773792.1

39. 5'-nucleotidase (UMP), EC 3.1.3.5
   H2O + UMP => Phosphate + Uridine  (cytosol)
   Genes: WP_028774064.1 or WP_028774119.1 or WP_028774410.1 or WP_028774969.1 or WP_028775081.1

40. Uridine kinase (GTP:Uridine), EC 2.7.1.48
   GTP + Uridine => GDP + H+ + UMP  (cytosol)
   Genes: WP_037471354.1

41. UMP kinase, EC 2.7.4.4
   ATP + UMP <=> ADP + UDP  (cytosol)
   Genes: WP_028772200.1 or WP_028772247.1

42. Xanthine dehydrogenase, EC 1.17.1.4
   H2O + NAD+ + Xanthine => H+ + NADH + Urate  (cytosol)
   Genes: WP_028773041.1 or WP_051484545.1

43. Xanthine phosphoribosyltransferase, EC 2.4.2.8
   5-Phospho-alpha-D-ribose 1-diphosphate + Xanthine => Diphosphate + Xanthosine 5'-phosphate  (cytosol)
   Genes: WP_028772534.1

44. 5'-nucleotidase (XMP), EC 3.1.3.5
   H2O + Xanthosine 5'-phosphate => Phosphate + Xanthosine  (cytosol)
   Genes: WP_028774064.1 or WP_028774410.1 or WP_028774969.1

45. Cytidylate kinase (CMP), EC 2.7.4.25
   ATP + CMP <=> ADP + CDP  (cytosol)
   Genes: WP_028772200.1

46. Nucleoside-diphosphate kinase (ATP:CDP), EC 2.7.4.6
   ATP + CDP <=> ADP + CTP  (cytosol)
   Genes: WP_028773005.1 or WP_028773055.1

47. Nucleoside-triphosphatase (CTP), EC 3.6.1.5
   CTP + H2O => CDP + H+ + Phosphate  (cytosol)
   Genes: WP_028774855.1

48. Ribonucleoside-diphosphate reductase (CDP), EC 1.17.4.1
   CDP + Reduced thioredoxin => DCDP + H2O + Oxidized thioredoxin  (cytosol)
   Genes: WP_028774759.1 or (WP_028772192.1 and WP_028772193.1) or (WP_028772192.1 and WP_028772193.1 and WP_028774759.1)

49. Cytidylate kinase (dCMP), EC 2.7.4.25
   ATP + DCMP <=> ADP + DCDP  (cytosol)
   Genes: WP_028772200.1

50. Nucleoside-diphosphate kinase (ATP:dCDP), EC 2.7.4.6
   ATP + DCDP <=> ADP + DCTP  (cytosol)
   Genes: WP_028773005.1 or WP_028773055.1

51. DCTP deaminase, EC 3.5.4.13
   DCTP + H+ + H2O => DUTP + Ammonium  (cytosol)
   Genes: WP_028771434.1

52. DUTP diphosphatase, EC 3.6.1.23
   DUTP + H2O => DUMP + H+ + Diphosphate  (cytosol)
   Genes: WP_028773488.1

53. 5'-nucleotidase (dUMP), EC 3.1.3.89
   DUMP + H2O => Deoxyuridine + Phosphate  (cytosol)
   Genes: WP_028772161.1 or WP_028774064.1 or WP_028774119.1 or WP_028774410.1 or WP_028774969.1 or WP_028775081.1

54. Deoxyuridine kinase (ATP:Deoxyuridine), EC 2.7.1.21
   ATP + Deoxyuridine => ADP + DUMP + H+  (cytosol)
   Genes: WP_028772278.1

55. Thymidylate synthase, EC 2.1.1.45
   DUMP + 5,10-Methylenetetrahydrofolate => 7,8-Dihydrofolate + DTMP  (cytosol)
   Genes: WP_028772188.1 or WP_028773102.1

56. DTMP kinase, EC 2.7.4.9
   ATP + DTMP <=> ADP + DTDP  (cytosol)
   Genes: WP_028774102.1

57. Nucleoside-diphosphate kinase (ATP:dTDP), EC 2.7.4.6
   ATP + DTDP <=> ADP + DTTP  (cytosol)
   Genes: WP_028773005.1 or WP_028773055.1

58. Nucleoside triphosphate pyrophosphorylase (dttp), EC 3.6.1.19
   DTTP + H2O => DTMP + H+ + Diphosphate  (cytosol)
   Genes: WP_028774071.1

59. 5'-nucleotidase (dTMP), EC 3.1.3.89
   DTMP + H2O => Phosphate + Thymidine  (cytosol)
   Genes: WP_028772161.1 or WP_028774064.1 or WP_028774119.1 or WP_028774410.1 or WP_028774969.1 or WP_028775081.1

60. Thymidine kinase (ATP:thymidine), EC 2.7.1.21
   ATP + Thymidine => ADP + DTMP + H+  (cytosol)
   Genes: WP_028772278.1

61. Uridylate kinase (dUMP), EC 2.7.4.9
   ATP + DUMP <=> ADP + DUDP  (cytosol)
   Genes: WP_028772247.1

62. Nucleoside-diphosphate kinase (ATP:dUDP), EC 2.7.4.6
   ATP + DUDP <=> ADP + DUTP  (cytosol)
   Genes: WP_028773005.1 or WP_028773055.1

63. Nucleoside triphosphate pyrophosphorylase (dctp), EC 3.6.1.65
   DCTP + H2O => DCMP + H+ + Diphosphate  (cytosol)
   Genes: WP_028774071.1

64. 5'-nucleotidase (dCMP), EC 3.1.3.89
   DCMP + H2O => Deoxycytidine + Phosphate  (cytosol)
   Genes: WP_028772161.1 or WP_028774064.1 or WP_028774410.1 or WP_028774969.1

65. Deoxycytidine deaminase, EC 3.5.4.5
   Deoxycytidine + H+ + H2O => Deoxyuridine + Ammonium  (cytosol)
   Genes: WP_028772986.1

66. Nucleoside triphosphate pyrophosphorylase (ctp), EC 3.6.1.8
   CTP + H2O => CMP + H+ + Diphosphate  (cytosol)
   Genes: WP_028774071.1

67. Ribonucleoside triphosphate reductase  CTP, EC 1.17.4.2
   CTP + Reduced thioredoxin => DCTP + H2O + Oxidized thioredoxin  (cytosol)
   Genes: WP_028773547.1

68. Ribonucleoside-triphosphate reductase (CTP) (flavodoxin)
   CTP + Flavodoxin (reduced) - obsolete => DCTP + H2O + Flavodoxin (oxidized) - obsolete  (cytosol)
   Genes: (WP_028772165.1 and WP_028773547.1) or (WP_028772165.1 and WP_028772555.1 and WP_028773547.1 and WP_028773548.1)

69. Ribonucleoside-triphosphate reductase (CTP) (flavodoxin)
   CTP + 2 Flavodoxin reduced + 2 H+ => DCTP + 2 Flavodoxin semi oxidized + H2O  (cytosol)
   Genes: (WP_028772165.1 and WP_028773547.1) or (WP_028772165.1 and WP_028772555.1 and WP_028773547.1 and WP_028773548.1)

70. Diguanylate cyclase
   2 GTP => 2 Diphosphate + Cyclic diguanosine monophosphate  (cytosol)
   Genes: WP_028771585.1 or WP_028771649.1 or WP_028771880.1 or WP_028772262.1 or WP_028772327.1 or WP_028772800.1 or WP_028774323.1 or WP_028774549.1 or WP_028775003.1 or WP_028775019.1 or WP_028775116.1 or WP_028775166.1 or WP_037470897.1 or WP_037470906.1 or WP_051484341.1 or WP_051484529.1 or WP_051484557.1 or WP_084632441.1 or WP_084632443.1 or WP_084632493.1 or WP_084632615.1

71. GTP amine hydrolysis (spontaneous)
   GTP + H+ + H2O => Ammonium + XTP  (cytosol)
   Genes: none (spontaneous)

72. Nucleoside triphosphate pyrophosphorylase (xtp), EC 3.6.1.66
   H2O + XTP => H+ + Diphosphate + Xanthosine 5'-phosphate  (cytosol)
   Genes: WP_028772611.1

73. Linear diguanylate phosphodiesterase
   H2O + 5-Phosphoguanylyl(3->5)guanosine => 2 GMP + H+  (cytosol)

74. Nucleoside-diphosphate kinase (ATP:GDP), EC 2.7.4.6
   ATP + GDP <=> ADP + GTP  (cytosol)
   Genes: WP_028773005.1 or WP_028773055.1

75. Nucleoside-diphosphate kinase (ATP:UDP), EC 2.7.4.6
   ATP + UDP <=> ADP + UTP  (cytosol)
   Genes: WP_028773005.1 or WP_028773055.1

76. Nucleoside triphosphate pyrophosphorylase (utp), EC 3.6.1.8
   H2O + UTP => H+ + Diphosphate + UMP  (cytosol)
   Genes: WP_028774071.1

77. Ribonucleoside triphosphate reductase  UTP, EC 1.17.4.2
   Reduced thioredoxin + UTP => DUTP + H2O + Oxidized thioredoxin  (cytosol)
   Genes: WP_028773547.1

78. Ribonucleoside-triphosphate reductase (UTP) (flavodoxin)
   UTP + Flavodoxin (reduced) - obsolete => DUTP + H2O + Flavodoxin (oxidized) - obsolete  (cytosol)
   Genes: (WP_028772165.1 and WP_028773547.1) or (WP_028772165.1 and WP_028772555.1 and WP_028773547.1 and WP_028773548.1)

79. Ribonucleoside-triphosphate reductase (UTP) (flavodoxin)
   2 Flavodoxin reduced + 2 H+ + UTP => DUTP + 2 Flavodoxin semi oxidized + H2O  (cytosol)
   Genes: (WP_028772165.1 and WP_028773547.1) or (WP_028772165.1 and WP_028772555.1 and WP_028773547.1 and WP_028773548.1)

80. Nicotinate-nucleotide adenylyltransferase, EC 2.7.7.18
   ATP + H+ + Nicotinate D-ribonucleotide <=> Deamino-NAD+ + Diphosphate  (cytosol)
   Genes: WP_028775255.1

81. 5'-nucleotidase (XMP), EC 3.1.3.5
   H2O + Xanthosine 5'-phosphate => Phosphate + Xanthosine  (periplasm)
   Genes: WP_028771557.1 or WP_028774409.1 or WP_028774410.1

82. 5'-nucleotidase (IMP), EC 3.1.3.5
   H2O + IMP => Inosine + Phosphate  (periplasm)
   Genes: WP_028771557.1 or WP_028774409.1 or WP_028774410.1

83. 5'-nucleotidase (dIMP) (periplasm)
   DIMP + H2O => Deoxyinosine + Phosphate  (periplasm)
   Genes: WP_028771557.1 or WP_028774409.1 or WP_028774410.1

84. 5'-nucleotidase (dUMP), EC 3.1.3.89
   DUMP + H2O => Deoxyuridine + Phosphate  (periplasm)
   Genes: WP_028771557.1 or WP_028774409.1 or WP_028774410.1

85. 5'-nucleotidase (UMP), EC 3.1.3.5
   H2O + UMP => Phosphate + Uridine  (periplasm)
   Genes: WP_028771557.1 or WP_028774409.1 or WP_028774410.1

86. 5'-nucleotidase (dCMP), EC 3.1.3.89
   DCMP + H2O => Deoxycytidine + Phosphate  (periplasm)
   Genes: WP_028771557.1 or WP_028774409.1 or WP_028774410.1

87. 5'-nucleotidase (CMP), EC 3.1.3.91
   CMP + H2O => Cytidine + Phosphate  (cytosol)
   Genes: WP_028774064.1 or WP_028774410.1 or WP_028774969.1

88. Cytidine deaminase, EC 3.5.4.5
   Cytidine + H+ + H2O => Ammonium + Uridine  (cytosol)
   Genes: WP_028772986.1

89. Cytidine kinase (GTP), EC 2.7.1.48
   Cytidine + GTP => CMP + GDP + H+  (cytosol)
   Genes: WP_037471354.1

90. 5'-nucleotidase (CMP), EC 3.1.3.91
   CMP + H2O => Cytidine + Phosphate  (periplasm)
   Genes: WP_028771557.1 or WP_028774409.1 or WP_028774410.1

91. 5'-nucleotidase (dTMP), EC 3.1.3.89
   DTMP + H2O => Phosphate + Thymidine  (periplasm)
   Genes: WP_028771557.1 or WP_028774409.1 or WP_028774410.1

92. 5'-nucleotidase (dAMP), EC 3.1.3.89
   DAMP + H2O => Deoxyadenosine + Phosphate  (periplasm)
   Genes: WP_028771557.1 or WP_028774409.1 or WP_028774410.1

93. 5'-nucleotidase (AMP), EC 3.1.3.5
   AMP + H2O => Adenosine + Phosphate  (cytosol)
   Genes: WP_028774064.1 or WP_028774410.1 or WP_028774969.1

94. Adenosine deaminase, EC 3.5.4.4
   Adenosine + H+ + H2O => Inosine + Ammonium  (cytosol)
   Genes: WP_028774145.1

95. Adenosine kinase, EC 2.7.1.74
   Adenosine + ATP => ADP + AMP + H+  (cytosol)
   Genes: WP_028773005.1

96. 5'-nucleotidase (AMP), EC 3.1.3.5
   AMP + H2O => Adenosine + Phosphate  (periplasm)
   Genes: WP_028771557.1 or WP_028774409.1 or WP_028774410.1

97. 5'-nucleotidase (dGMP), EC 3.1.3.89
   DGMP + H2O => Deoxyguanosine + Phosphate  (periplasm)
   Genes: WP_028771557.1 or WP_028774409.1 or WP_028774410.1

98. 5'-nucleotidase (GMP), EC 3.1.3.5
   GMP + H2O => Guanosine + Phosphate  (periplasm)
   Genes: WP_028771557.1 or WP_028774409.1 or WP_028774410.1

99. Nucleoside-triphosphatase (GTP), EC 3.6.5.6
   GTP + H2O => GDP + H+ + Phosphate  (cytosol)
   Genes: WP_028774855.1

100. Nucleoside triphosphate pyrophosphorylase (gtp), EC 3.6.1.8
   GTP + H2O => GMP + H+ + Diphosphate  (cytosol)
   Genes: WP_028773313.1 or WP_028774071.1

101. Nucleoside triphosphate pyrophosphorylase (atp), EC 3.6.1.8
   ATP + H2O => AMP + H+ + Diphosphate  (cytosol)
   Genes: WP_028774071.1

102. Ribonucleoside-diphosphate reductase (ADP), EC 1.17.4.1
   ADP + Reduced thioredoxin => DADP + H2O + Oxidized thioredoxin  (cytosol)
   Genes: WP_028774759.1 or (WP_028772192.1 and WP_028772193.1) or (WP_028772192.1 and WP_028772193.1 and WP_028774759.1)

103. Deoxyadenylate kinase, EC 2.7.4.3
   ATP + DAMP <=> ADP + DADP  (cytosol)
   Genes: WP_028773005.1 or WP_028774030.1

104. Nucleoside-diphosphate kinase (ATP:dADP), EC 2.7.4.6
   ATP + DADP <=> ADP + DATP  (cytosol)
   Genes: WP_028773005.1 or WP_028773055.1

105. DATP amine hydrolysis (spontaneous)
   DATP + H+ + H2O => DITP + Ammonium  (cytosol)
   Genes: none (spontaneous)

106. Nucleoside triphosphate pyrophosphorylase (ditp), EC 3.6.1.66
   DITP + H2O => DIMP + H+ + Diphosphate  (cytosol)
   Genes: WP_028772611.1

107. 5'-nucleotidase (dIMP)
   DIMP + H2O => Deoxyinosine + Phosphate  (cytosol)
   Genes: WP_028772161.1 or WP_028774064.1

108. Nucleoside triphosphate pyrophosphorylase (datp), EC 3.6.1.19
   DATP + H2O => DAMP + H+ + Diphosphate  (cytosol)
   Genes: WP_028774071.1

109. 5'-nucleotidase (dAMP), EC 3.1.3.89
   DAMP + H2O => Deoxyadenosine + Phosphate  (cytosol)
   Genes: WP_028772161.1 or WP_028774064.1 or WP_028774410.1 or WP_028774969.1

110. Deoxyadenosine deaminase, EC 3.5.4.4
   Deoxyadenosine + H+ + H2O => Deoxyinosine + Ammonium  (cytosol)
   Genes: WP_028774145.1

111. Ribonucleoside-diphosphate reductase (GDP), EC 1.17.4.1
   GDP + Reduced thioredoxin => DGDP + H2O + Oxidized thioredoxin  (cytosol)
   Genes: WP_028774759.1 or (WP_028772192.1 and WP_028772193.1) or (WP_028772192.1 and WP_028772193.1 and WP_028774759.1)

112. Deoxyguanylate kinase (dGMP:ATP), EC 2.7.4.8
   ATP + DGMP <=> ADP + DGDP  (cytosol)
   Genes: WP_028773473.1

113. Nucleoside-diphosphate kinase (ATP:dGDP), EC 2.7.4.6
   ATP + DGDP <=> ADP + DGTP  (cytosol)
   Genes: WP_028773005.1 or WP_028773055.1

114. Nucleoside triphosphate pyrophosphorylase (dgtp), EC 3.6.1.19
   DGTP + H2O => DGMP + H+ + Diphosphate  (cytosol)
   Genes: WP_028773313.1 or WP_028774071.1

115. 5'-nucleotidase (dGMP), EC 3.1.3.89
   DGMP + H2O => Deoxyguanosine + Phosphate  (cytosol)
   Genes: WP_028772161.1 or WP_028774064.1 or WP_028774410.1 or WP_028774969.1

116. Nucleoside triphosphate tripolyhydrolase, EC 3.1.5.1
   DGTP + H2O => Deoxyguanosine + Inorganic triphosphate  (cytosol)
   Genes: WP_028772160.1

117. Ribonucleoside-diphosphate reductase (UDP), EC 1.17.4.1
   Reduced thioredoxin + UDP => DUDP + H2O + Oxidized thioredoxin  (cytosol)
   Genes: WP_028774759.1 or (WP_028772192.1 and WP_028772193.1) or (WP_028772192.1 and WP_028772193.1 and WP_028774759.1)

118. Ribonucleoside triphosphate reductase  ATP, EC 1.17.4.2
   ATP + Reduced thioredoxin => DATP + H2O + Oxidized thioredoxin  (cytosol)
   Genes: WP_028773547.1

119. Ribonucleoside-triphosphate reductase (ATP) (flavodoxin)
   ATP + Flavodoxin (reduced) - obsolete => DATP + H2O + Flavodoxin (oxidized) - obsolete  (cytosol)
   Genes: (WP_028772165.1 and WP_028773547.1) or (WP_028772165.1 and WP_028772555.1 and WP_028773547.1 and WP_028773548.1)

120. Ribonucleoside-triphosphate reductase (ATP) (flavodoxin)
   ATP + 2 Flavodoxin reduced + 2 H+ => DATP + 2 Flavodoxin semi oxidized + H2O  (cytosol)
   Genes: (WP_028772165.1 and WP_028773547.1) or (WP_028772165.1 and WP_028772555.1 and WP_028773547.1 and WP_028773548.1)

121. Ribonucleoside triphosphate reductase  GTP, EC 1.17.4.2
   GTP + Reduced thioredoxin => DGTP + H2O + Oxidized thioredoxin  (cytosol)
   Genes: WP_028773547.1

122. Ribonucleoside-triphosphate reductase (GTP) (flavodoxin)
   GTP + Flavodoxin (reduced) - obsolete => DGTP + H2O + Flavodoxin (oxidized) - obsolete  (cytosol)
   Genes: (WP_028772165.1 and WP_028773547.1) or (WP_028772165.1 and WP_028772555.1 and WP_028773547.1 and WP_028773548.1)

123. Ribonucleoside-triphosphate reductase (GTP) (flavodoxin)
   2 Flavodoxin reduced + GTP + 2 H+ => DGTP + 2 Flavodoxin semi oxidized + H2O  (cytosol)
   Genes: (WP_028772165.1 and WP_028773547.1) or (WP_028772165.1 and WP_028772555.1 and WP_028773547.1 and WP_028773548.1)

Genes: WP_028774969.1, WP_028774145.1, WP_028773005.1, WP_028773697.1, WP_028774430.1, WP_028773011.1, WP_028773175.1, WP_028772128.1, WP_028772986.1, WP_037471354.1, WP_028772200.1, WP_028774030.1, WP_028771434.1, WP_028773473.1, WP_028771585.1, WP_028771649.1, WP_028771880.1, WP_028772262.1, WP_028772327.1, WP_028772800.1, WP_028774323.1, WP_028774549.1, WP_028775003.1, WP_028775019.1, WP_028775116.1, WP_028775166.1, WP_037470897.1, WP_037470906.1, WP_051484341.1, WP_051484529.1, WP_051484557.1, WP_084632441.1, WP_084632443.1, WP_084632493.1, WP_084632615.1, WP_028774102.1, WP_028772278.1, WP_028774539.1, WP_028774541.1, WP_028773488.1, WP_028773003.1, WP_028772068.1, WP_028772534.1, WP_028773041.1, WP_051484545.1, WP_028773055.1, WP_028775255.1, WP_028772161.1, WP_028774064.1, WP_028774119.1, WP_028774410.1, WP_028775081.1, WP_028771557.1, WP_028774409.1, WP_028772496.1, WP_028774855.1, WP_028773313.1, WP_028774071.1, WP_028772611.1, WP_028772160.1, WP_028773211.1, WP_028774867.1, WP_028775102.1, WP_084632531.1, WP_084632555.1, WP_028773353.1, WP_028774759.1, WP_028772192.1, WP_028772193.1, WP_028773547.1, WP_028772165.1, WP_028772555.1, WP_028773548.1, WP_028772188.1, WP_028773102.1, WP_028772247.1, WP_028773792.1